EMBL GEMs Janibacter indicus CGMCC 1 12511: Lipids
Organism: Janibacter indicus CGMCC 1 12511
5 reactions and 3 genes.
The model file names no subsystems; reactions are grouped by the subsystem or pathway that their identifiers have in BiGG, VMH, KEGG or MetaCyc, so a group may be only a fragment of its pathway.

- Acetyl-CoA + Decanoyl CoA <-> 3-Oxododecanoyl-CoA + Coenzyme A in the cytosol. Acetyl CoA C acyltransferase  decanoyl CoA (EC 2.3.1.16), no gene assigned.
- Acetyl-CoA + Dodecanoyl CoA n C120CoA <-> 3-Oxotetradecanoyl-CoA + Coenzyme A in the cytosol. Acetyl CoA C acyltransferase  dodecanoyl CoA, no gene assigned.
- O2 + 2 2-Methylbutanoyl-CoA -> 2 H2O + 2 Trans-2-Methylbut-2-enoyl-CoA in the cytosol. Acyl CoA dehydrogenase  2 methylbutnoyl CoA (EC 1.3.99.2), encoded by WP_084450324.1.
- Nicotinamide adenine dinucleotide + Decanoyl CoA <-> Trans-Dec-2-enoyl-CoA + H+ + Nicotinamide adenine dinucleotide - reduced in the cytosol. Acyl CoA dehydrogenase  decanoyl CoA (EC 1.1.1, 1.3.99.3), encoded by WP_072626291.1 or WP_084451422.1.
- Nicotinamide adenine dinucleotide + Dodecanoyl CoA n C120CoA <-> H+ + Nicotinamide adenine dinucleotide - reduced + Trans Dodec 2 enoyl CoA in the cytosol. Acyl CoA dehydrogenase  dodecanoyl CoA, encoded by WP_072626291.1 or WP_084451422.1.

Genes: WP_084450324.1, WP_072626291.1, WP_084451422.1